L-tryptophan biosynthesis in Marinomonas rhizomae

Class: Amino-acid biosynthesis. Proteins placed by automatic annotation (unreviewed entries).

Sub-pathway: L-tryptophan from chorismate
Step 2 of 5: anthranilate phosphoribosyltransferase (EC 2.4.2.18). Genes: trpD (DFP80_10719, A0A366J7P7)
  N-(5-phospho-beta-D-ribosyl)anthranilate + diphosphate = 5-phospho-alpha-D-ribose 1-diphosphate + anthranilate [RHEA:11768]
Step 3 of 5: phosphoribosylanthranilate isomerase (EC 5.3.1.24). Genes: trpF (DFP80_103310, A0A366JEJ6)
  N-(5-phospho-beta-D-ribosyl)anthranilate = 1-(2-carboxyphenylamino)-1-deoxy-D-ribulose 5-phosphate [RHEA:21540]
Step 4 of 5: indole-3-glycerol-phosphate synthase (EC 4.1.1.48). Genes: trpC (DFP80_10718, A0A366J7Z3)
  1-(2-carboxyphenylamino)-1-deoxy-D-ribulose 5-phosphate + H(+) = (1S,2R)-1-C-(indol-3-yl)glycerol 3-phosphate + CO2 + H2O [RHEA:23476]
Step 5 of 5: tryptophan synthase (EC 4.2.1.20). Genes: trpA (DFP80_103308, A0A366JDB6), trpB (DFP80_101307, A0A366JFQ0), trpA (DFP80_101306, A0A366JFR0), trpB (DFP80_103309, A0A366JG49)
  (1S,2R)-1-C-(indol-3-yl)glycerol 3-phosphate + L-serine = D-glyceraldehyde 3-phosphate + L-tryptophan + H2O [RHEA:10532]
